# Vesicle trafficking > endocytic trafficking > Retromer-mediated protein recycling > Retromer complex > component VPS26c

Organism: Coffea canephora
Source: MapMan bin assignment (PLAZA 5.0)

Genes assigned to this bin (1):
- Cc04_g06200

Identifier: 22.4.2.1.4
Parent bin: Vesicle trafficking > endocytic trafficking > Retromer-mediated protein recycling > Retromer complex
